Organism: Arcanobacterium haemolyticum DSM 20595, genome GCF_000092365.1 (Actinomycetota); 10 of 16 orthologous groups of one pathway present.

- GltA, Citrate synthase (COG0372; EC 2.3.3.16): ARCH_RS07200 (WP_013170625.1, 443 aa)
  oxaloacetate + acetyl-CoA + H2O = citrate + CoA + H(+)
- AcnA, Aconitase A (COG1048; EC 4.2.1.3): ARCH_RS04025 (WP_013170019.1, 892 aa)
  citrate = D-threo-isocitrate
- IcdM, Isocitrate dehydrogenase (COG2838; EC 1.1.1.42): ARCH_RS07290 (WP_013170643.1, 735 aa)
  D-threo-isocitrate + NADP(+) = 2-oxoglutarate + CO2 + NADPH
- SucA, 2-oxoglutarate dehydrogenase complex, dehydrogenase (E1) component (COG0567; EC 1.2.4.2): ARCH_RS01760 (WP_013169599.1, 1238 aa)
  N(6)-[(R)-lipoyl]-L-lysyl-[protein] + 2-oxoglutarate + H(+) = N(6)-[(R)-S(8)-succinyldihydrolipoyl]-L-lysyl-[protein] + CO2
- SucD, Succinyl-CoA synthetase, alpha subunit (COG0074; EC 6.2.1.5): ARCH_RS06510 (WP_013170492.1, 306 aa)
  succinate + ATP + CoA = succinyl-CoA + ADP + phosphate
- SucC, Succinyl-CoA synthetase, beta subunit (COG0045; EC 6.2.1.5): ARCH_RS06515 (WP_013170493.1, 390 aa)
  succinate + ATP + CoA = succinyl-CoA + ADP + phosphate
- SdhA, Succinate dehydrogenase, flavoprotein subunit (COG1053; EC 1.3.5.1): ARCH_RS06690 (WP_013170524.1, 656 aa)
  a quinone + succinate = fumarate + a quinol
- SdhB/FrdB, Succinate dehydrogenase, Fe-S protein subunit (COG0479; EC 1.3.5.1): ARCH_RS06685 (WP_013170523.1, 247 aa)
  a quinone + succinate = fumarate + a quinol
- FumC, Fumarase hydratase, class II (COG0114; EC 4.2.1.2): ARCH_RS06625 (WP_013170513.1, 462 aa)
  (S)-malate = fumarate + H2O
- Mdh, Malate dehydrogenase (COG0039; EC 1.1.1.37): ARCH_RS06475 (WP_013170484.1, 331 aa), ARCH_RS07300 (WP_013170645.1, 318 aa)
  (S)-malate + NAD(+) = oxaloacetate + NADH + H(+)
Not found in this genome: AcnB (COG1049), Icd (COG0538), LeuB (COG0473), TtdA (COG1951), FumA (COG1838), AllD (COG2055)

Pathway or system: TCA cycle.
